A KEGG organism pathway
Organism: Anopheles merus (Eukaryotes > Animals > Insects > Diptera)
Derived from the reference map by orthology, which does not show that the pathway is active here.
Only part of this genome's gene assignments is listed here.

[Reaction sequence 1 (genes listed for only part of it)]
Step 1: L-Methionine => S-Adenosyl-L-methionine. Orthophosphate + Diphosphate + S-Adenosyl-L-methionine <=> ATP + L-Methionine + H2O (R00177, EC 2.5.1.6). Catalysed by S-adenosylmethionine synthetase: Sam-S (121597918).
Step 2: S-Adenosyl-L-methionine => S-Adenosylmethioninamine. Reaction R00178.
Step 3: S-Adenosylmethioninamine => 5'-Methylthioadenosine. S-Adenosylmethioninamine + Putrescine <=> 5'-Methylthioadenosine + Spermidine (R01920, EC 2.5.1.16). Catalysed by spermidine synthase: SpdS (121598212).
Step 4: 5'-Methylthioadenosine => 5-Methylthio-D-ribose. Reaction R01401.
Step 5: 5-Methylthio-D-ribose => S-Methyl-5-thio-D-ribose 1-phosphate. Reaction R04143.
Step 6: S-Methyl-5-thio-D-ribose 1-phosphate <=> S-Methyl-5-thio-D-ribulose 1-phosphate (R04420, EC 5.3.1.23). Catalysed by methylthioribose-1-phosphate isomerase: 121588504.
Step 7: S-Methyl-5-thio-D-ribulose 1-phosphate => 2,3-Diketo-5-methylthiopentyl-1-phosphate. S-Methyl-5-thio-D-ribulose 1-phosphate <=> 2,3-Diketo-5-methylthiopentyl-1-phosphate + H2O (R07392, EC 4.2.1.109). Catalysed by methylthioribulose-1-phosphate dehydratase: 121595895.
Step 8: 2,3-Diketo-5-methylthiopentyl-1-phosphate => 2-Hydroxy-3-keto-5-methylthiopentenyl-1-phosphate. Reaction R07393.
Step 9: 2-Hydroxy-3-keto-5-methylthiopentenyl-1-phosphate => 1,2-Dihydroxy-5-(methylthio)pent-1-en-3-one. Reaction R07394.
  Alternative to steps 8-9: 2,3-Diketo-5-methylthiopentyl-1-phosphate => 1,2-Dihydroxy-5-(methylthio)pent-1-en-3-one. 2,3-Diketo-5-methylthiopentyl-1-phosphate + H2O <=> 1,2-Dihydroxy-5-(methylthio)pent-1-en-3-one + Orthophosphate (R07395, EC 3.1.3.77). Catalysed by enolase-phosphatase E1: Enoph (121587691).
Step 10: 1,2-Dihydroxy-5-(methylthio)pent-1-en-3-one => 4-Methylthio-2-oxobutanoic acid. 1,2-Dihydroxy-5-(methylthio)pent-1-en-3-one + Oxygen <=> 4-Methylthio-2-oxobutanoic acid + Formate (R07364, EC 1.13.11.54). Catalysed by 1,2-dihydroxy-3-keto-5-methylthiopentene dioxygenase: Adi1 (121592177).
Step 11: 4-Methylthio-2-oxobutanoic acid => L-Methionine. 4-Methylthio-2-oxobutanoic acid + L-Glutamate <=> L-Methionine + 2-Oxoglutarate (R07396, EC 2.6.1.5). Catalysed by tyrosine aminotransferase: Tat (121599030).

[Reaction sequence 2]
Step 1: L-Serine + L-Homocysteine => L-Cystathionine. L-Serine + L-Homocysteine <=> L-Cystathionine + H2O (R01290, EC 4.2.1.22). Catalysed by cystathionine beta-synthase: 121590415.
Step 2: L-Cystathionine <=> L-Cysteine. L-Cystathionine + H2O <=> L-Cysteine + Ammonia + 2-Oxobutanoate (R01001, EC 4.4.1.1). Catalysed by cystathionine gamma-lyase: Cth (121598829).

[Further reactions]
  L-Cystathionine => L-Homocysteine. L-Cystathionine + H2O <=> L-Homocysteine + Ammonia + Pyruvate (R01286, EC 4.4.1.13). Catalysed by kynurenine---oxoglutarate transaminase / cysteine-S-conjugate beta-lyase / glutamine---phenylpyruvate transaminase: Kyat (121598232).
  S-Adenosyl-L-methionine => S-Adenosyl-L-homocysteine. S-Adenosyl-L-methionine + Glycine <=> S-Adenosyl-L-homocysteine + Sarcosine (R00367, EC 2.1.1.20). Catalysed by glycine N-methyltransferase: 121588250.
  S-Adenosylmethioninamine => 5'-Methylthioadenosine. S-Adenosylmethioninamine + Spermidine <=> 5'-Methylthioadenosine + Spermine (R02869, EC 2.5.1.22). Catalysed by spermine synthase: Sms (121592571).
  1,2-Dihydroxy-5-(methylthio)pent-1-en-3-one => 3-(Methylthio)propanoate. 1,2-Dihydroxy-5-(methylthio)pent-1-en-3-one + Oxygen <=> 3-(Methylthio)propanoate + Formate + CO (R07363, EC 1.13.11.53). Catalysed by 1,2-dihydroxy-3-keto-5-methylthiopentene dioxygenase: Adi1.
  L-Homocysteine => L-Methionine. S-Methyl-L-methionine + L-Homocysteine <=> 2 L-Methionine (R11063, EC 2.1.1.10). Catalysed by homocysteine S-methyltransferase: 121596791.
  2-Oxobutanoate <=> (S)-2-Aminobutanoate. (S)-2-Aminobutanoate + 2-Oxoglutarate <=> 2-Oxobutanoate + L-Glutamate (R10991, EC 2.6.1.42). Catalysed by branched-chain amino acid aminotransferase: Bcat (121603455).
  (S)-2-Aminobutanoate => gamma-L-Glutamyl-L-2-aminobutyrate. ATP + L-Glutamate + (S)-2-Aminobutanoate <=> ADP + Orthophosphate + gamma-L-Glutamyl-L-2-aminobutyrate (R10993, EC 6.3.2.2). Catalysed by glutamate---cysteine ligase catalytic subunit: Gclc (121590948); glutamate---cysteine ligase regulatory subunit: Gclm (121599393).
  gamma-L-Glutamyl-L-2-aminobutyrate => Ophthalmate. ATP + gamma-L-Glutamyl-L-2-aminobutyrate + Glycine <=> ADP + Orthophosphate + Ophthalmate (R10994, EC 6.3.2.3). Catalysed by glutathione synthase: 121598802.
  2-Oxobutanoate <=> (S)-2-Aminobutanoate. L-Alanine + 2-Oxobutanoate <=> Pyruvate + (S)-2-Aminobutanoate (R10992, EC 2.6.1.44). Catalysed by alanine-glyoxylate transaminase / (R)-3-amino-2-methylpropionate-pyruvate transaminase: 121600474.
  L-Cysteine <=> Pyruvate. L-Cysteine + H2O <=> Hydrogen sulfide + Pyruvate + Ammonia (R00782, EC 4.4.1.1, 4.4.1.13). Catalysed by kynurenine---oxoglutarate transaminase / cysteine-S-conjugate beta-lyase / glutamine---phenylpyruvate transaminase: Kyat; cystathionine gamma-lyase: Cth.
  L-Cysteine => 3-Sulfino-L-alanine. L-Cysteine + Oxygen <=> 3-Sulfino-L-alanine (R00893, EC 1.13.11.20). Catalysed by cysteine dioxygenase: 121602980.
  3-Sulfino-L-alanine => 3-Sulfinylpyruvate. 3-Sulfino-L-alanine + 2-Oxoglutarate <=> 3-Sulfinylpyruvate + L-Glutamate (R02619, EC 2.6.1.1). Catalysed by aspartate aminotransferase, cytoplasmic: Got1 (121591031); aspartate aminotransferase, mitochondrial: Got2 (121596696).
  Mercaptopyruvate => 3-Mercaptolactate. 3-Mercaptolactate + NAD+ <=> Mercaptopyruvate + NADH + H+ (R03104, EC 1.1.1.27). Catalysed by L-lactate dehydrogenase: 121593552.
  Mercaptopyruvate => Pyruvate. Mercaptopyruvate + Thioredoxin <=> Hydrogen sulfide + Pyruvate + Thioredoxin disulfide (R03105, EC 2.8.1.2). Catalysed by thiosulfate/3-mercaptopyruvate sulfurtransferase: 121594515.
  L-Cysteine <=> Mercaptopyruvate. L-Cysteine + 2-Oxoglutarate <=> Mercaptopyruvate + Glutamate (R00896, EC 2.6.1.1). Catalysed by aspartate aminotransferase, cytoplasmic: Got1; aspartate aminotransferase, mitochondrial: Got2.
  L-Cysteate <=> 3-Sulfopyruvate. L-Cysteate + 2-Oxoglutarate <=> 3-Sulfopyruvate + L-Glutamate (R02433, EC 2.6.1.1). Catalysed by aspartate aminotransferase, cytoplasmic: Got1; aspartate aminotransferase, mitochondrial: Got2.
  L-Cystine => Thiocysteine. L-Cystine + H2O <=> Pyruvate + Ammonia + Thiocysteine (R02408, EC 4.4.1.1, 4.4.1.13). Catalysed by kynurenine---oxoglutarate transaminase / cysteine-S-conjugate beta-lyase / glutamine---phenylpyruvate transaminase: Kyat; cystathionine gamma-lyase: Cth.
  O-Phospho-L-serine <=> 3-Phosphonooxypyruvate. O-Phospho-L-serine + 2-Oxoglutarate <=> 3-Phosphonooxypyruvate + L-Glutamate (R04173, EC 2.6.1.52). Catalysed by phosphoserine aminotransferase: 121603586.
  3-Phosphonooxypyruvate <=> 3-Phospho-D-glycerate. 3-Phospho-D-glycerate + NAD+ <=> 3-Phosphonooxypyruvate + NADH + H+ (R01513, EC 1.1.1.95). Catalysed by D-3-phosphoglycerate dehydrogenase / 2-oxoglutarate reductase: 121596535.
  (2R)-3-Sulfolactate <=> 3-Sulfopyruvate. (2R)-3-Sulfolactate + NAD+ <=> 3-Sulfopyruvate + NADH + H+ (R07136, EC 1.1.1.37). Catalysed by malate dehydrogenase: Mdh1 (121597942); malate dehydrogenase: Mdh2 (121588796).

This pathway is Cysteine and methionine metabolism - Anopheles merus.
KEGG pathway amer00270
Class: Metabolism > Amino acid metabolism

[Modules complete in this genome]
  Methionine salvage pathway (M00034)
  Cysteine biosynthesis, homocysteine + serine => cysteine (M00338)
